Root structure development

Organism: Digitaria exilis
Source: Plant Reactome R-DEX-9640032; GO: root development (GO:0048364)

Inferred computationally, by protein orthology, from the curated rice pathway; names of forms and residue numbers follow that pathway's proteins.

Parent pathway: Vegetative structure development
Contains the pathways:
- Development of root hair
- Primary root development
- Crown root development
- Lateral root development
- Root elongation

Genes (sub-pathways included) (65): Dexi1A01G0001730, Dexi1A01G0015520, Dexi1A01G0016550, Dexi1A01G0017390, Dexi1A01G0017400, Dexi1A01G0017410, Dexi1B01G0001660, Dexi1B01G0015480, Dexi2A01G0007210, Dexi2B01G0006640, Dexi2B01G0012930, Dexi3A01G0011510, Dexi3A01G0014680, Dexi3A01G0025290, Dexi3B01G0011600, Dexi3B01G0014880, Dexi4A01G0000490, Dexi4A01G0006020, Dexi4A01G0006630, Dexi4A01G0013690, Dexi4B01G0000550, Dexi4B01G0003990, Dexi4B01G0004840, Dexi4B01G0006970, Dexi5A01G0000460, Dexi5A01G0021700, Dexi5A01G0026470, Dexi5A01G0027230, Dexi5A01G0030990, Dexi5A01G0031750, Dexi5A01G0032960, Dexi5A01G0035320, Dexi5A01G0035420, Dexi5A01G0037020, Dexi5B01G0000460, Dexi5B01G0021750, Dexi5B01G0026710, Dexi5B01G0027470, Dexi5B01G0031260, Dexi5B01G0032000, Dexi5B01G0033130, Dexi5B01G0035320, Dexi5B01G0035420, Dexi5B01G0036960, Dexi6A01G0004270, Dexi6B01G0003980, Dexi7A01G0011250, Dexi7A01G0011270, Dexi7B01G0012040, Dexi7B01G0012060, Dexi8A01G0011710, Dexi9A01G0009240, Dexi9A01G0015880, Dexi9A01G0016350, Dexi9A01G0027760, Dexi9A01G0038980, Dexi9B01G0008870, Dexi9B01G0012050, Dexi9B01G0012530, Dexi9B01G0023400, Dexi9B01G0026680, Dexi9B01G0037970, DexiUA01G0001320, DexiUA01G0008220, DexiUA01G0021310